Pyruvate fermentation to lactate in Candidatus Hepatoplasma crinochetorum Av

Class: Fermentation. Proteins placed by automatic annotation (unreviewed entries).

Sub-pathway: (S)-lactate from pyruvate
Step 1 of 1: L-lactate dehydrogenase (EC 1.1.1.27). Genes: ldh (X271_00457, W8GJZ9)
  (S)-lactate + NAD(+) = pyruvate + NADH + H(+) [RHEA:23444]
